Oxidoreductases: acting on the CH-NH2 group of donors (EC 1.4) in the metabolic network rhea_SACS2 of Saccharolobus solfataricus (strain ATCC 35092 / DSM 1617 / JCM 11322 / P2) (Sulfolobus solfataricus)

- glutamate dehydrogenase [NAD(P)(+)]: NADP(+) + L-glutamate + H2O <=> 2-oxoglutarate + NADPH + H(+) + NH4(+) [generic compartment 1]. Genes: SSO_RS09230. EC 1.4.1.3
- glutamate dehydrogenase [NAD(P)(+)]: NADH + 2-oxoglutarate + H(+) + NH4(+) <=> NAD(+) + L-glutamate + H2O [generic compartment 1]. Genes: SSO_RS09230. EC 1.4.1.3
- glycine dehydrogenase (aminomethyl-transferring): N(6)-[(R)-lipoyl]-L-lysyl-[glycine-cleavage complex H protein] + glycine <=> N(6)-[(R)-S(8)-aminomethyldihydrolipoyl]-L-lysyl-[glycine-cleavage complex H protein] + CO2 [generic compartment 1]. Genes: gcvPA or gcvPB. EC 1.4.4.2
- L-aspartate oxidase: L-aspartate + O2 <=> iminosuccinate + H2O2 [generic compartment 1]. Genes: SSO_RS04960. EC 1.4.3.16
